Vitamin B6 metabolism in Lactobacillus zeae DSM 20178 KCTC 3804
Subsystem of AGORA2 Lactobacillus zeae DSM 20178 KCTC 3804, a genome-scale metabolic model of Lactobacillus zeae DSM 20178 KCTC 3804, version 2.01. It holds 6 reactions and 3 genes.
Reactions are grouped by the subsystem they have in other AGORA2 strains.

1. 4-Hydroxy-L-threonine synthase, EC 4.2.3.1
   H2O + O-Phospho-4-hydroxy-L-threonine → 4-Hydroxy-L-threonine + phosphate  (cytoplasm)
   Genes: FD51_RS09040

2. Erythrose 4-phosphate dehydrogenase, EC 1.2.1.72
   D-Erythrose 4-phosphate + H2O + NAD+ ⇌ 4-Phospho-D-erythronate + 2 H+ + NADH  (cytoplasm)
   Genes: FD51_RS04385

3. Pyridoxine biosynthesis glutamine amidotransferase, EC 2.4.2.-
   Glyceraldehyde 3-phosphate + L-glutamine + D-ribulose 5-phosphate(2-) → L-glutamate + 3 H2O + H+ + phosphate + Pyridoxal 5-phosphate  (cytoplasm)

4. Pyridoxamine Kinase, EC 2.7.1.35
   ATP + Pyridoxamine → ADP + H+ + Pyridoxamine 5-phosphate  (cytoplasm)
   Genes: FD51_RS13495

5. Pyridoxal Kinase, EC 2.7.1.35
   ATP + Pyridoxal → ADP + H+ + Pyridoxal 5-phosphate  (cytoplasm)
   Genes: FD51_RS13495

6. Pyridoxine Kinase, EC 2.7.1.35
   ATP + Pyridoxine → ADP + H+ + Pyridoxine 5-phosphate  (cytoplasm)
   Genes: FD51_RS13495

Genes: FD51_RS09040, FD51_RS04385, FD51_RS13495